Shigellosis - Bos indicus (zebu cattle)
KEGG pathway biu05131
Organism: Bos indicus (zebu cattle) (Eukaryotes > Animals > Mammals > Artiodactyla)
Projected from a reference pathway through KEGG orthologs, so not all of it need apply to this organism.
Class: Human Diseases > Infectious disease: bacterial

Shigellosis, or bacillary dysentery, is an intestinal infection caused by Shigella, a genus of enterobacteria. Shigella are potential food-borne pathogens that are capable of colonizing the intestinal epithelium by exploiting epithelial-cell functions and circumventing the host innate immune response. During basolateral entry into the host-cell cytoplasm, Shigella deliver a subset of effectors into the host cells through the type III secretion system. The effectors induce membrane ruffling through the stimulation of the Rac1-WAVE-Arp2/3 pathway, enabling bacterial entry into the epithelial cells. During multiplication within the cells, Shigella secrete another subset of effectors. VirG induces actin polymerization at one pole of the bacteria, allowing the bacteria to spread intracellularly and to infect adjacent cells. OspF, OspG and IpaH(9.8) downregulate the production of proinflammatory cytokines such as IL-8, helping bacteria circumvent the innate immune response.

## Interactions and regulation (reference wiring, genes placed by orthology)
* Key: -> activation, -| inhibition, => induced expression, =| repressed expression, --- binding, -+- dissociation, ..> indirect effect, -/- lost interaction, ... state change.
* the complex of VCL + TLN1/TLN2 -> ACTG1/ACTB
* the complex of ITGA5 + ITGB1 -> SRC; PTK2
* the complex of ITGA5 + ITGB1 --- ACTN1/ACTN4; ILK; TLN1/TLN2
* TLN1/TLN2 --- VCL
* ILK -> ACTG1/ACTB
* ACTN1/ACTN4 -> ACTG1/ACTB
* PTK2 --- TLN1/TLN2
* PTK2 -> HCLS1/CTTN; the complex of BCAR1 + CRKL/CRK; PXN (phosphorylation)
* PTK2 -> RHOA (indirect effect)
* RHOA -> DIAPH1; ROCK1/ROCK2
* DIAPH1 -> ACTG1/ACTB (indirect effect)
* ROCK1/ROCK2 -> MYL2 group (MYL2, MYL7, MYL9, MYL10, MYL12A, MYL11, 109577777 [MYL12]) (phosphorylation)
* MYL2 group -> ACTG1/ACTB (indirect effect)
* PXN -> the complex of BCAR1 + CRKL/CRK
* PXN -> CDC42 (indirect effect)
* the complex of BCAR1 + CRKL/CRK -> ELMO1/ELMO2
* HCLS1/CTTN -> CRKL/CRK; ACTR2 group (ACTR2, ACTR3B, ACTR3, ARPC5L, ARPC4, ARPC3, ARPC1B, ARPC1A, ARPC2)
* ACTR2 group -> ACTG1/ACTB
* SRC --- TLN1/TLN2
* SRC -> HCLS1/CTTN; the complex of BCAR1 + CRKL/CRK; PXN (phosphorylation)
* SRC -> RHOA (indirect effect)
* the complex of DOCK1 + ELMO1/ELMO2 -> RAC1
* RAC1 -> WASF1/WASF2
* WASF1/WASF2 -> ACTR2 group
* CDC42 --- WASL
* WASL -> ACTR2 group
* WASL --- VCL
* VCL --- PFN2 group (PFN2, PFN3, PFN4, PFN1, 109555128 [PFN])
* 1-Phosphatidyl-1D-myo-inositol 5-phosphate -> EGFR
* EGFR -> PIK3CA group (PIK3CA, PIK3CB, PIK3CD, PIK3R3, PIK3R2, PIK3R1)
* PIK3CA group -> Phosphatidylinositol-3,4,5-trisphosphate
* Phosphatidylinositol-3,4,5-trisphosphate -> CYTH4 group (CYTH4, CYTH2, CYTH1, CYTH3); AKT3/AKT2
* CYTH4 group -> ARF6
* ARF6 -> ARF1/109574209 [ARF1_2]
* ARF1/109574209 [ARF1_2] -> WASF1/WASF2
* AKT3/AKT2 -> MDM2 (phosphorylation)
* AKT3/AKT2 -> RPS6KB2/RPS6KB1 (phosphorylation, indirect effect)
* AKT3/AKT2 -| FOXO1 group (FOXO1, FOXO3, FOXO4, FOXO6); GSK3A (phosphorylation)
* MDM2 -| TP53
* TP53 => BCL2L1/109565507 [BCL2L1]; BCL2
* ATM -> TP53
* PLCB3 group (PLCB3, PLCB2, PLCB1, PLCB4, PLCD4, PLCD3, PLCD1, PLCE1, PLCG1, PLCG2, PLCZ1, 109576389 [PLCD]) -> D-myo-Inositol 1,4,5-trisphosphate
* D-myo-Inositol 1,4,5-trisphosphate -> ITPR1/ITPR2/ITPR3
* ITPR1/ITPR2/ITPR3 -> Calcium cation
* Calcium cation -> CAST
* CAST -| the complex of CAPNS1 + CAPN1/CAPN2
* CAPN1/CAPN2 -| TP53 (phosphorylation)
* BNIP3 -> PPID
* the complex of HKDC1 group (HKDC1, HK1, HK3, HK2, 109565473 [HK]) + VDAC1 -| BAX (indirect effect)
* BAX -> CYCS/109566483 [CYC]/109566484 [CYC] (indirect effect)
* IL1B -> IL1R1
* IL1R1 -> TRAF6 (indirect effect)
* TRAF6 -> the complex of TAB1/TAB2 + MAP3K7
* the complex of TAB1/TAB2 + MAP3K7 -> CHUK/IKBKB (phosphorylation)
* Lipopolysaccharide -> CD14
* CD14 -> TLR4
* TLR4 -> TRAF6 (indirect effect)
* 109569831 [CASP4] -> IL1B; IL18 (indirect effect)
* TNF -> TNFRSF1A
* TNFRSF1A -> the complex of TRAF2/TRAF5 + RIPK1 + TRADD
* the complex of TRAF2/TRAF5 + RIPK1 + TRADD -> the complex of TAB1/TAB2 + MAP3K7
* TLR5 -> TRAF6 (indirect effect)
* the complex of UBE2N + UBE2V2/UBE2V1/109554013 [UBE2V] -> TRAF2/TRAF5 (ubiquitination)
* CHUK/IKBKB phosphorylates NFKBIA/NFKBIB
* NFKBIA/NFKBIB -+- the complex of NFKB1 + RELA
* the complex of NFKB1 + RELA => TNF; CXCL8/109560575 [IL8]; TIFA
* the complex of RBX1/CUL1/SKP1 + BTRC/FBXW11 + UBE2D1 group (UBE2D1, UBE2D3, UBE2D2, 109576184 [UBE2D]) -> NFKBIA/NFKBIB (ubiquitination)
* U2AF1/U2AF1L4 => CXCL8/109560575 [IL8]; CCL5; CSF2; IL1B
* Diacylglycerol -> PRKCD/PRKCE/PRKCQ
* PRKCD/PRKCE/PRKCQ -> TRAF2 (indirect effect)
* TRAF2 -> RIPK1
* RIPK1 -> the complex of TAB1/TAB2 + MAP3K7
* the complex of RBCK1 + RNF31 + SHARPIN -> RIPK1 (ubiquitination)
* Diacylglycerol -> the complex of BCL10 + MALT1 (indirect effect)
* the complex of BCL10 + MALT1 -> TRAF6
* D-glycero-beta-D-manno-Heptose 1,7-bisphosphate -> TIFA (indirect effect)
* TIFA -> TRAF6
* the complex of UBE2V2/UBE2V1/109554013 [UBE2V] + UBE2N -> TRAF6
* the complex of NOD1/109557904 [NOD1] + ARHGEF2 -> RIPK2
* RIPK2 -> CHUK/IKBKB (phosphorylation)
* RIPK2 -> MAPK8/MAPK10/MAPK9 (indirect effect)
* RIPK2 => BCL2 (indirect effect)
* BCL2 -| PPID
* MAPK8/MAPK10/MAPK9 -> JUN (phosphorylation)
* CGAS -> STING1 via Cyclic GMP-AMP
* ARF1/109574209 [ARF1_2] -> STING1
* STING1 -> TBK1
* TBK1 -> IRF3
* IRF3 => 109562667 [IFNB] group (109562667 [IFNB], 109562671 [IFNB], 109562674 [IFNB], 109562675 [IFNB], 109562852 [IFNB], 109562853 [IFNB], 109562855 [IFNB])
* MAPK1/MAPK3 -> RPS6KA5 (phosphorylation)
* RPS6KA5 -> H3-4 group (H3-4, H3-3A, H3-3B, H3C12, 109555744 [H3], 109555778 [H3], 109556751 [H3], 109557292 [H3], 109560658 [H3], 109561755 [H3], 109562423 [H3], 109565763 [H3], 109568450 [H3], 109569246 [H3], 109570788 [H3], 109572199 [H3], 109576632 [H3], 109576735 [H3], 109576834 [H3], 109576895 [H3], 109576896 [H3], 109576897 [H3], 109577383 [H3], 109577388 [H3]); 109557576 [CBX3] (phosphorylation)
* H3-4 group => CXCL8/109560575 [IL8]
* 109557576 [CBX3] => CXCL8/109560575 [IL8]
* the complex of ATG16L1 + ATG5 + ATG12 -> MAP1LC3A/MAP1LC3C/MAP1LC3B
* MYD88 -> TBK1 (indirect effect)
* RRAGC group (RRAGC, RRAGD, 109565764 [RRAGA_B], 109565286 [RRAGC_D]) -> MTOR/RPTOR/AKT1S1
* 1-Phosphatidyl-1D-myo-inositol 3-phosphate --- WIPI1/WIPI2
* WIPI1/WIPI2 --- TECPR1
* TECPR1 --- ATG5
* MAP1LC3A/MAP1LC3C/MAP1LC3B --- SQSTM1; CALCOCO2
* CALCOCO2 --- UBA52 group (UBA52, RPS27A, UBB, UBC, 109576783 [RP-L40e]); SEPTIN2 group (SEPTIN2, SEPTIN3, SEPTIN9, SEPTIN12, SEPTIN11, SEPTIN8, SEPTIN7)
* SQSTM1 --- UBA52 group; SEPTIN2 group
* C3 is linked to ATG16L1 (relation type not given)
* ATG16L1 is linked to MAP1LC3A/MAP1LC3C/MAP1LC3B (relation type not given)
* FNBP1L/FNBP1 -| SQSTM1; CALCOCO2 (indirect effect)
* NAIP -> NLRC4
* NLRC4 -> the complex of 109578833 [PYCARD] + CASP1
* GLMN -| NLRP3; NLRC4
* NLRP3 -> the complex of 109578833 [PYCARD] + CASP1
* CASP1 -> IL1B; IL18

## Genes
* HKDC1 (109553626): putative hexokinase HKDC1 [K00844; EC 2.7.1.1]
* HK1 (109553833): hexokinase-1 [K00844; EC 2.7.1.1]
* HK3 (109561886): hexokinase-3 [K00844; EC 2.7.1.1]
* 109565473: hexokinase-2-like [K00844; EC 2.7.1.1]
* HK2 (109565895): hexokinase-2 [K00844; EC 2.7.1.1]
* PIK3C3 (109577642): phosphatidylinositol 3-kinase catalytic subunit type 3 [K00914; EC 2.7.1.137]
* PIK3CA (109557823): LOW QUALITY PROTEIN: phosphatidylinositol 4,5-bisphosphate 3-kinase catalytic subunit alpha isoform [K00922; EC 2.7.1.153]
* PIK3CB (109559805): phosphatidylinositol 4,5-bisphosphate 3-kinase catalytic subunit beta isoform [K00922; EC 2.7.1.153]
* PIK3CD (109570415): phosphatidylinositol 4,5-bisphosphate 3-kinase catalytic subunit delta isoform [K00922; EC 2.7.1.153]
* PLCG1 (109567698): 1-phosphatidylinositol 4,5-bisphosphate phosphodiesterase gamma-1 [K01116; EC 3.1.4.11]
* CAPN1 (109554508): calpain-1 catalytic subunit [K01367; EC 3.4.22.52]
* CASP1 (109570010): caspase-1 [K01370; EC 3.4.22.36]
* BAX (109571778): apoptosis regulator BAX [K02159]
* BAX (109571977): apoptosis regulator BAX [K02159]
* BCL2 (109577782): apoptosis regulator Bcl-2 isoform X1 [K02161]
* NFKB1 (109560296): LOW QUALITY PROTEIN: nuclear factor NF-kappa-B p105 subunit [K02580]
* NFKBIB (109572576): NF-kappa-B inhibitor beta [K02581]
* PIK3R3 (109556345): phosphoinositide-3-kinase regulatory subunit alpha/beta/delta [K02649]
* PIK3R2 (109561418): phosphatidylinositol 3-kinase regulatory subunit beta [K02649]
* PIK3R1 (109574805): LOW QUALITY PROTEIN: phosphatidylinositol 3-kinase regulatory subunit alpha [K02649]
* RIPK1 (109577264): receptor-interacting serine/threonine-protein kinase 1 [K02861; EC 2.7.11.1]
* UBA52 (109561401): ubiquitin-60S ribosomal protein L40 [K02927]
* 109576783: ubiquitin-like isoform X1 [K02927]
* RPS27A (109566084): ubiquitin-40S ribosomal protein S27a [K02977]
* SKP1 (109562016): S-phase kinase-associated protein 1 [K03094]
* TNF (109577428): tumor necrosis factor [K03156]
* TNFRSF1A (109559729): tumor necrosis factor receptor superfamily member 1A [K03158]
* TRADD (109572519): tumor necrosis factor receptor type 1-associated DEATH domain protein isoform X1 [K03171]
* TRAF2 (109566626): TNF receptor-associated factor 2 [K03173; EC 2.3.2.27]
* TRAF6 (109565970): LOW QUALITY PROTEIN: TNF receptor-associated factor 6-like [K03175; EC 2.3.2.27]
* CUL1 (109557757): LOW QUALITY PROTEIN: cullin-1 [K03347]
* BTRC (109553040): F-box/WD repeat-containing protein 1A isoform X1 [K03362]
* FBXW11 (109574833): F-box/WD repeat-containing protein 11 isoform X1 [K03362]
* CAPN2 (109570370): calpain-2 catalytic subunit [K03853; EC 3.4.22.53]
* RBX1 (109559850): E3 ubiquitin-protein ligase RBX1 [K03868; EC 2.3.2.32]
* C3 (109561686): complement C3 [K03990]
* CAST (109562344): calpastatin [K04281]
* EGFR (109576048): epidermal growth factor receptor [K04361; EC 2.7.10.1]
* MAPK1 (109570973): mitogen-activated protein kinase 1 [K04371; EC 2.7.11.24]
* MAPK3 (109578667): mitogen-activated protein kinase 3 [K04371; EC 2.7.11.24]
* IL1R1 (109565502): interleukin-1 receptor type 1 [K04386]
* CD14 (109562104): monocyte differentiation antigen CD14 isoform X1 [K04391]
* RAC1 (109578192): ras-related C3 botulinum toxin substrate 1 [K04392]
* CDC42 (109574100): cell division control protein 42 homolog [K04393]
* 109569831: caspase-13 isoform X1 [K04394; EC 3.4.22.57, 3.4.22.64]
* TAB1 (109559827): TGF-beta-activated kinase 1 and MAP3K7-binding protein 1 [K04403]
* TAB2 (109564026): TGF-beta-activated kinase 1 and MAP3K7-binding protein 2 [K04404]
* MAP3K7 (109563902): mitogen-activated protein kinase kinase kinase 7 [K04427; EC 2.7.11.25]
* CRKL (109570977): crk-like protein [K04438]
* CRK (109573847): adapter molecule crk isoform X1 [K04438]
* MAPK8 (109553773): mitogen-activated protein kinase 8 isoform X1 [K04440; EC 2.7.11.24]
* MAPK10 (109560650): mitogen-activated protein kinase 10 isoform X1 [K04440; EC 2.7.11.24]
* MAPK9 (109561331): mitogen-activated protein kinase 9 isoform X1 [K04440; EC 2.7.11.24]
* MAPK14 (109577010): mitogen-activated protein kinase 14 isoform X1 [K04441; EC 2.7.11.24]
* MAPK13 (109577419): mitogen-activated protein kinase 13 [K04441; EC 2.7.11.24]
* RPS6KA5 (109565420): ribosomal protein S6 kinase alpha-5 isoform X1 [K04445; EC 2.7.11.1]
* JUN (109556235): transcription factor AP-1 [K04448]
* TP53 (109574238): cellular tumor antigen p53 [K04451]
* AKT3 (109570286): RAC-gamma serine/threonine-protein kinase isoform X1 [K04456; EC 2.7.11.1]
* AKT2 (109572496): RAC-beta serine/threonine-protein kinase [K04456; EC 2.7.11.1]
* CHUK (109553086): inhibitor of nuclear factor kappa-B kinase subunit alpha isoform X1 [K04467; EC 2.7.11.10]
* RHOA (109576171): transforming protein RhoA [K04513]
* ROCK1 (109577829): rho-associated protein kinase 1 isoform X1 [K04514; EC 2.7.11.39]
* IL1B (109566133): interleukin-1 beta [K04519]
* 109565507: Bcl-2-like 1 (apoptosis regulator Bcl-X) [K04570]
* BCL2L1 (109567345): bcl-2-like protein 1 [K04570]
* RPS6KB2 (109554358): ribosomal protein S6 kinase beta-2 [K04688; EC 2.7.11.1]
* RPS6KB1 (109573726): ribosomal protein S6 kinase beta-1 [K04688; EC 2.7.11.1]
* ATM (109569718): serine-protein kinase ATM isoform X1 [K04728; EC 2.7.11.1]
* MYD88 (109576356): myeloid differentiation primary response protein MyD88 isoform X1 [K04729]
* NFKBIA (109575581): NF-kappa-B inhibitor alpha [K04734]
* RELA (109554392): transcription factor p65 [K04735]
* ITPR1 (109576135): LOW QUALITY PROTEIN: inositol 1,4,5-trisphosphate receptor type 1 [K04958]
* ITPR2 (109558547): inositol 1,4,5-trisphosphate receptor type 2 [K04959]
* ITPR3 (109576552): inositol 1,4,5-trisphosphate receptor type 3 [K04960]
* TBK1 (109559273): serine/threonine-protein kinase TBK1 [K05410; EC 2.7.11.10]
* IRF3 (109572224): interferon regulatory factor 3 isoform X1 [K05411]
* 109562667: LOW QUALITY PROTEIN: interferon beta-3-like [K05415]
* 109562671: interferon beta-2-like [K05415]
* 109562674: interferon beta-2 [K05415]
* 109562675: interferon beta-2-like [K05415]
* 109562852: interferon beta-2-like [K05415]
* 109562853: interferon beta-1-like [K05415]
* 109562855: interferon beta-1 [K05415]
* CSF2 (109561218): granulocyte-macrophage colony-stimulating factor [K05427]
* IL18 (109569934): interleukin-18 isoform X1 [K05482]
* ACTG1 (109573916): actin, cytoplasmic 2 [K05692]
* ACTB (109578544): actin, cytoplasmic 1 [K05692]
* ACTN1 (109565282): alpha-actinin-1 isoform X1 [K05699]
* ACTN4 (109572506): alpha-actinin-4 isoform X1 [K05699]
* VCL (109553704): vinculin isoform X1 [K05700]
* SRC (109567428): proto-oncogene tyrosine-protein kinase Src [K05704; EC 2.7.10.2]
* ITGB1 (109567924): integrin beta-1 isoform X1 [K05719]
* PTK2 (109568429): LOW QUALITY PROTEIN: focal adhesion kinase 1 [K05725; EC 2.7.10.2]
* BCAR1 (109572528): breast cancer anti-estrogen resistance protein 1 [K05726]
* DIAPH1 (109562140): LOW QUALITY PROTEIN: protein diaphanous homolog 1 [K05740]
* WASF2 (109573135): wiskott-Aldrich syndrome protein family member 2 [K05748]
* WASF1 (109563830): wiskott-Aldrich syndrome protein family member 1 [K05753]
* ARPC5L (109566463): actin-related protein 2/3 complex subunit 5-like protein isoform X1 [K05754]
* ARPC4 (109576104): actin-related protein 2/3 complex subunit 4 [K05755]
* ARPC3 (109571388): actin-related protein 2/3 complex subunit 3 [K05756]
* ARPC1B (109566896): actin-related protein 2/3 complex subunit 1B [K05757]
* ARPC1A (109578095): actin-related protein 2/3 complex subunit 1A [K05757]
* ARPC2 (109570492): actin-related protein 2/3 complex subunit 2 [K05758]
* 109555128: profilin-2-like [K05759]
* PFN2 (109559290): profilin-2 isoform X1 [K05759]
* PFN3 (109561903): LOW QUALITY PROTEIN: profilin-3 [K05759]
* PFN4 (109566339): profilin-4 [K05759]
* PFN1 (109573782): profilin-1 [K05759]
* PXN (109571069): paxillin isoform X1 [K05760]
* PLCD4 (109570636): 1-phosphatidylinositol 4,5-bisphosphate phosphodiesterase delta-4 isoform X1 [K05857; EC 3.1.4.11]
* PLCD3 (109573523): 1-phosphatidylinositol 4,5-bisphosphate phosphodiesterase delta-3 [K05857; EC 3.1.4.11]
* PLCD1 (109576386): 1-phosphatidylinositol 4,5-bisphosphate phosphodiesterase delta-1 isoform X1 [K05857; EC 3.1.4.11]
* 109576389: 1-phosphatidylinositol 4,5-bisphosphate phosphodiesterase delta-1-like [K05857; EC 3.1.4.11]
* PLCB3 (109554384): 1-phosphatidylinositol 4,5-bisphosphate phosphodiesterase beta-3 [K05858; EC 3.1.4.11]
* PLCB2 (109564927): LOW QUALITY PROTEIN: 1-phosphatidylinositol 4,5-bisphosphate phosphodiesterase beta-2 [K05858; EC 3.1.4.11]
* PLCB1 (109567852): 1-phosphatidylinositol 4,5-bisphosphate phosphodiesterase beta-1 isoform X1 [K05858; EC 3.1.4.11]
* PLCB4 (109567854): 1-phosphatidylinositol 4,5-bisphosphate phosphodiesterase beta-4 isoform X1 [K05858; EC 3.1.4.11]
* PLCG2 (109572707): 1-phosphatidylinositol 4,5-bisphosphate phosphodiesterase gamma-2 isoform X1 [K05859; EC 3.1.4.11]
* PLCE1 (109553155): 1-phosphatidylinositol 4,5-bisphosphate phosphodiesterase epsilon-1 isoform X1 [K05860; EC 3.1.4.11]
* PLCZ1 (109558802): 1-phosphatidylinositol 4,5-bisphosphate phosphodiesterase zeta-1 [K05861; EC 3.1.4.11]
* VDAC1 (109562011): voltage-dependent anion-selective channel protein 1 [K05862]
* PPID (109571170): peptidyl-prolyl cis-trans isomerase D [K05864; EC 5.2.1.8]
* PRKCD (109576388): protein kinase C delta type isoform X1 [K06068; EC 2.7.11.13]
* HCLS1 (109553058): hematopoietic lineage cell-specific protein [K06106]
* CTTN (109554420): src substrate cortactin isoform X1 [K06106]
* CD44 (109569730): CD44 antigen isoform X1 [K06256]
* TLN1 (109563014): talin-1 isoform X1 [K06271]
* TLN2 (109565067): talin-2 isoform X1 [K06271]
* ILK (109569757): integrin-linked protein kinase [K06272; EC 2.7.11.1]
* ITGA5 (109558343): integrin alpha-5 [K06484]
* MDM2 (109558399): E3 ubiquitin-protein ligase Mdm2 [K06643; EC 2.3.2.27]
* UBE2D1 (109552996): ubiquitin-conjugating enzyme E2 D1 isoform X1 [K06689; EC 2.3.2.23]
* UBE2D3 (109560294): ubiquitin-conjugating enzyme E2 D3 isoform X1 [K06689; EC 2.3.2.23]
* UBE2D2 (109562083): ubiquitin-conjugating enzyme E2 D2 isoform X1 [K06689; EC 2.3.2.23]
* 109576184: ubiquitin-conjugating enzyme E2 D4 isoform X1 [K06689; EC 2.3.2.23]
* FOXO1 (109566997): forkhead box protein O1 [K07201]
* MTOR (109570401): serine/threonine-protein kinase mTOR [K07203; EC 2.7.11.1]
* RPTOR (109573755): regulatory-associated protein of mTOR isoform X1 [K07204]
* IKBKB (109553353): inhibitor of nuclear factor kappa-B kinase subunit beta [K07209; EC 2.7.11.10]
* BCL10 (109556122): B-cell lymphoma/leukemia 10 [K07368]
* MALT1 (109577685): mucosa-associated lymphoid tissue lymphoma translocation protein 1 [K07369; EC 3.4.22.-]
* ARF1 (109561356): ADP-ribosylation factor 1 [K07937]
* 109574209: ADP-ribosylation factor 2 [K07937]
* ARF6 (109565013): ADP-ribosylation factor 6 [K07941]
* PIK3R4 (109561669): phosphoinositide 3-kinase regulatory subunit 4 isoform X1 [K08333; EC 2.7.11.1]
* BECN2 (109570134): beclin-2 [K08334]
* BECN1 (109574041): beclin-1 [K08334]
* ATG12 (109564625): ubiquitin-like protein ATG12 [K08336]
* ATG5 (109563867): autophagy protein 5 isoform X1 [K08339]
* CAPNS1 (109572380): calpain, small subunit 1 [K08583]
* NOD1 (109557478): nucleotide-binding oligomerization domain-containing protein 1-like [K08727]
* 109557904: nucleotide-binding oligomerization domain-containing protein 1-like [K08727]
* CYCS (109557512): cytochrome c [K08738]
* 109566483: cytochrome c [K08738]
* 109566484: cytochrome c [K08738]
* UBC (109571204): polyubiquitin-C [K08770]
* UBB (109574075): polyubiquitin-B [K08770]
* GSK3A (109571736): glycogen synthase kinase-3 alpha [K08822; EC 2.7.11.26]
* RIPK2 (109568588): receptor-interacting serine/threonine-protein kinase 2 [K08846; EC 2.7.11.1]
* FOXO3 (109563845): LOW QUALITY PROTEIN: forkhead box protein O3 [K09408]
* TRAF5 (109570606): TNF receptor-associated factor 5 [K09849]
* CXCL8 (109560570): interleukin-8 [K10030]
* 109560575: C-X-C motif chemokine 15-like isoform X1 [K10030]
* TLR4 (109563399): toll-like receptor 4 isoform X1 [K10160]
* TLR5 (109570676): toll-like receptor 5 [K10168]
* MYL2 (109571417): myosin regulatory light chain 2, ventricular/cardiac muscle isoform [K10351]
* MAP1LC3A (109567387): microtubule-associated proteins 1A/1B light chain 3A [K10435]
* MAP1LC3C (109570234): microtubule-associated proteins 1A/1B light chain 3C [K10435]
* MAP1LC3B (109572278): microtubule-associated proteins 1A/1B light chain 3B [K10435]
* UBE2N (109558979): ubiquitin-conjugating enzyme E2 N [K10580; EC 2.3.2.23]
* RBCK1 (109567335): ranBP-type and C3HC4-type zinc finger-containing protein 1 isoform X1 [K10630; EC 2.3.2.31]
* 109554013: ubiquitin-conjugating enzyme E2 variant [K10704]
* UBE2V2 (109563170): ubiquitin-conjugating enzyme E2 variant [K10704]
* UBE2V1 (109567544): ubiquitin-conjugating enzyme E2 variant [K10704]
* 109555744: histone H3 [K11253]
* 109555778: histone H3 [K11253]
* 109556751: histone H3-like [K11253]
* 109557292: histone H3.3-like [K11253]
* 109560658: histone H3.3-like [K11253]
* H3-4 (109561359): histone H3.1 [K11253]
* 109561755: histone H3.3-like [K11253]
* 109562423: histone H3.1-like [K11253]
* 109565763: histone H3.3-like [K11253]
* 109568450: histone H3.3C [K11253]
* 109569246: histone H3-like [K11253]
* H3-3A (109570589): histone H3.3 [K11253]
* 109570788: histone H3.3C-like [K11253]
* 109572199: histone H3.3C-like [K11253]
* H3-3B (109573674): histone H3.3 [K11253]
* H3C12 (109576630): histone H3.1 [K11253]
* 109576632: histone H3.1-like [K11253]
* 109576735: LOW QUALITY PROTEIN: uncharacterized protein LOC109576735 [K11253]
* 109576834: histone H3.1-like [K11253]
* 109576895: histone H3.1-like [K11253]
* 109576896: histone H3.1 [K11253]
* 109576897: histone H3.1-like [K11253]
* 109577383: histone H3.1-like [K11253]
* 109577388: uncharacterized protein LOC109577388 [K11253]
* 109557576: chromobox protein 3 [K11586]
* RNF31 (109564780): E3 ubiquitin-protein ligase RNF31 isoform X1 [K11974; EC 2.3.2.31]
* FOXO4 (109555250): forkhead box protein O4 [K12358]
* ELMO1 (109557442): engulfment and cell motility protein 1 [K12366]
* CCL5 (109574467): C-C motif chemokine 5 [K12499]
* STING1 (109562082): stimulator of interferon genes protein [K12654]
* MYL7 (109557919): myosin regulatory light chain 2, atrial isoform [K12754]
* MYL9 (109567416): myosin regulatory light polypeptide 9 [K12755]
* MYL10 (109578171): myosin regulatory light chain 10 [K12756]
* 109577777: myosin regulatory light polypeptide 9 isoform X1 [K12757]
* MYL12A (109577779): myosin regulatory light chain 12B [K12757]
* MYL11 (109578361): myosin regulatory light chain 2, skeletal muscle isoform [K12758]
* ARHGEF2 (109553423): Rho guanine nucleotide exchange factor 2 [K12791]
* 109578833: apoptosis-associated speck-like protein containing a CARD [K12799]
* NLRP3 (109561926): NACHT, LRR and PYD domains-containing protein 3 isoform X1 [K12800]
* NLRC4 (109565964): NLR family CARD domain-containing protein 4 isoform X1 [K12805]
* NAIP (109575004): baculoviral IAP repeat-containing protein 1 [K12807]
* U2AF1 (109560716): splicing factor U2AF 35 kDa subunit [K12836]
* U2AF1L4 (109572381): splicing factor U2AF 35 kDa subunit [K12836]
* DOCK1 (109553009): dedicator of cytokinesis protein 1 [K13708]
* SQSTM1 (109561336): sequestosome-1 [K14381]
* BNIP3 (109553063): BCL2/adenovirus E1B 19 kDa protein-interacting protein 3 [K15464]
* AKT1S1 (109572134): proline-rich AKT1 substrate 1 isoform X1 [K16184]
* 109565764: ras-related GTP-binding protein A-like [K16185]
* RRAGC (109556913): Ras-related GTP-binding protein C/D [K16186]
* RRAGD (109563911): Ras-related GTP-binding protein C/D [K16186]
* 109565286: Ras-related GTP-binding protein C/D [K16186]
* SEPTIN3 (109559873): neuronal-specific septin-3 isoform X1 [K16938]
* SEPTIN9 (109573918): septin-9 isoform X1 [K16938]
* SEPTIN12 (109578661): septin-12 isoform X1 [K16938]
* SEPTIN11 (109560606): septin-11 isoform X1 [K16939]
* SEPTIN8 (109561810): septin-8 isoform X1 [K16939]
* SEPTIN2 (109556940): septin-2 [K16942]
* SEPTIN7 (109557449): septin-7 isoform X1 [K16944]
* ACTR2 (109566217): actin-related protein 2 [K17260]
* ROCK2 (109566382): rho-associated protein kinase 2 isoform X1 [K17388; EC 2.7.11.39]
* CGAS (109563704): cyclic GMP-AMP synthase [K17834; EC 2.7.7.86]
* FOXO6 (109556433): forkhead box protein O6 [K17847]
* ATG14 (109565189): beclin 1-associated autophagy-related key regulator isoform X1 [K17889]
* ATG16L1 (109556543): autophagy-related protein 16-1 isoform X1 [K17890]
* WIPI1 (109573378): WD repeat domain phosphoinositide-interacting protein 1 isoform X1 [K17908]
* WIPI2 (109578618): WD repeat domain phosphoinositide-interacting protein 2 [K17908]
* TECPR1 (109578656): tectonin beta-propeller repeat-containing protein 1 [K17988]
* PRKCE (109566044): protein kinase C epsilon type [K18050; EC 2.7.11.13]
* PRKCQ (109567889): protein kinase C theta type [K18052; EC 2.7.11.13]
* CYTH4 (109559535): cytohesin [K18441]
* CYTH2 (109572844): cytohesin [K18441]
* CYTH1 (109573935): cytohesin [K18441]
* CYTH3 (109578191): cytohesin [K18441]
* ACTR3B (109557815): actin-related protein 3B isoform X1 [K18584]
* ACTR3 (109568436): actin-related protein 3 [K18584]
* ELMO2 (109567513): engulfment and cell motility protein 2 [K18985]
* FNBP1L (109556047): formin-binding protein 1 [K20121]
* FNBP1 (109566546): formin-binding protein 1 [K20121]
* SHARPIN (109568382): sharpin [K20894]
* CALCOCO2 (109573970): calcium-binding and coiled-coil domain-containing protein 2 [K21348]
* GLMN (109556061): glomulin [K23345]
* WASL (109557585): neural Wiskott-Aldrich syndrome protein [K23612]
* TIFA (109560243): TRAF-interacting protein with FHA domain-containing protein A [K23826]
* TNIP1 (109562216): TNFAIP3-interacting protein 1 [K23829]
